Organism: Helicobacter bilis ATCC 43879
Category: Metabolite Pathway / Metabolic
Propagated by homology from SMP0002040

Summary
Uracil is a pyrimidine nucleobase found in RNA, and can be used as a source of nitrogen for E. coli. There are at least three pathways through which uracil is degraded. This one begins with uracil, which originates from purine degradation. The putative monooxygenase enzyme rutA catalyzes the breakdown of uracil into peroxyaminoacrylate, using FMNH2 as a cofactor. Peroxyaminoacrylate is then broken down into both carbamic acid and 3-aminoacrylate following the addition of a water molecule by the putative isochorismatase family protein rutB. Carbamic acid can then spontaneously, with the addition of a hydrogen ion, split into an ammonium ion and a molecule of carbon dioxide. 3-aminoacrylate, on the other hand, is catalyzed by the UPF0076 protein rutC to form 2-aminoacrylic acid. This compound enters into a reaction catalyzed by protein rutD, which adds a water molecule and hydrogen ion and forms malonic semialdehyde with ammonium being a byproduct. Finally, the putative NADH dehydrogenase/NAD(P)H nitroreductase rutE complex converts malonic semialdehyde into hydroxypropionic acid, which is then used to form other necessary chemicals. The ammonium ions produced will be the important source of nitrogen for the bacteria.

Proteins
Uncharacterized protein

Genes in the diagram
HRAG_01973, HRAG_00714, HRAG_02300, HRAG_01145, HRAG_01192, HRAG_01110

Compounds and other labels in the diagram
2-Aminoacrylic acid; 3-Aminoacrylate; Ammonium; an unknown oxidized electron acceptor; an unknown reduced electron acceptor; Carbamic acid; Carbon dioxide; Flavin Mononucleotide; FMNH2; Hydrogen Ion; Hydroxypropionic acid; Malonic semialdehyde; NADP; NADPH; Oxygen; Peroxyaminoacrylate; Uracil; Water

Pathway: Uracil Degradation III (SMP0471568, PW492183)